Riboflavin biosynthesis in Volucribacter psittacicida

Class: Cofactor biosynthesis. Proteins placed by automatic annotation (unreviewed entries).

Sub-pathway: 2-hydroxy-3-oxobutyl phosphate from D-ribulose 5-phosphate
Step 1 of 1: 3,4-dihydroxy-2-butanone-4-phosphate synthase (EC 4.1.99.12). Genes: ribB (EV694_2176, A0A4R1FGZ0)
  D-ribulose 5-phosphate = (2S)-2-hydroxy-3-oxobutyl phosphate + formate + H(+) [RHEA:18457]

Sub-pathway: 5-amino-6-(D-ribitylamino)uracil from GTP
Step 1 of 4: GTP cyclohydrolase II (EC 3.5.4.25). Genes: ribA (EV694_0173, A0A4R1G1X5)
  GTP + 4 H2O = 2,5-diamino-6-hydroxy-4-(5-phosphoribosylamino)-pyrimidine + formate + 2 phosphate + 3 H(+) [RHEA:23704]
Step 2 of 4: diaminohydroxyphosphoribosylaminopyrimidine deaminase (EC 3.5.4.26); 5-amino-6-(5-phosphoribosylamino)uracil reductase (EC 1.1.1.193). Genes: EV694_2199 (A0A4V2PAL1)
  2,5-diamino-6-hydroxy-4-(5-phosphoribosylamino)-pyrimidine + H2O + H(+) = 5-amino-6-(5-phospho-D-ribosylamino)uracil + NH4(+) [RHEA:21868]
  5-amino-6-(5-phospho-D-ribitylamino)uracil + NADP(+) = 5-amino-6-(5-phospho-D-ribosylamino)uracil + NADPH + H(+) [RHEA:17845]

Sub-pathway: riboflavin from 2-hydroxy-3-oxobutyl phosphate and 5-amino-6-(D-ribitylamino)uracil
Step 1 of 2: 6,7-dimethyl-8-ribityllumazine synthase (EC 2.5.1.78). Genes: ribH (EV694_0133, A0A4R1G7C7)
  (2S)-2-hydroxy-3-oxobutyl phosphate + 5-amino-6-(D-ribitylamino)uracil = 6,7-dimethyl-8-(1-D-ribityl)lumazine + phosphate + 2 H2O + H(+) [RHEA:26152]
